L-homocysteine biosynthesis in Actinomadura chibensis

Class: Amino-acid biosynthesis. Proteins placed by automatic annotation (unreviewed entries).

Sub-pathway: L-homocysteine from S-adenosyl-L-homocysteine
Step 1 of 1: adenosylhomocysteinase (EC 3.13.2.1). Genes: ahcY (FXF69_03600, A0A5D0NV89), ahcY (FXF69_03605, A0A5D0NVU1)
  S-adenosyl-L-homocysteine + H2O = L-homocysteine + adenosine [RHEA:21708]
